Mureine biosynthesis in Sphingopyxis alaskensis RB2256

Genome GCF_000013985.1 (Alphaproteobacteria); 11 of 11 orthologous groups present.

- MurA, UDP-N-acetylglucosamine enolpyruvyl transferase (COG0766; EC 2.5.1.7): SALA_RS02500 (WP_011540811.1, 427 aa)
- MurB, UDP-N-acetylmuramate dehydrogenase (COG0812; 1.3.1.98): SALA_RS09545 (WP_011542169.1, 299 aa)
- MurC, UDP-N-acetylmuramate-alanine ligase (COG0773; EC 6.3.2.8): SALA_RS09550 (WP_011542170.1, 477 aa), SALA_RS09645 (WP_011542189.1, 462 aa)
- MurD, UDP-N-acetylmuramoylalanine-D-glutamate ligase (COG0771; EC 6.3.2.9): SALA_RS09565 (WP_011542173.1, 434 aa)
- MurE, UDP-N-acetylmuramyl tripeptide synthase (COG0769; EC 6.3.2.13): SALA_RS09580 (WP_011542176.1, 479 aa)
- MurF, UDP-N-acetylmuramyl pentapeptide synthase (COG0770; EC 6.3.2.10): SALA_RS09575 (WP_011542175.1, 459 aa)
- Rfe, UDP-N-acetylmuramyl pentapeptide phosphotransferase/UDP-N-acetylglucosamine-1-phosphate transferase (COG0472; EC 2.7.8.13): SALA_RS09570 (WP_011542174.1, 356 aa)
- MurG, UDP-N-acetylglucosamine:LPS N-acetylglucosamine transferase (COG0707; EC 2.4.1.227): SALA_RS09555 (WP_011542171.1, 392 aa)
- MurI, Glutamate racemase (COG0796; EC 5.1.1.3): SALA_RS06085 (WP_011541508.1, 268 aa)
- DdlA, D-alanine-D-alanine ligase (COG1181; EC 6.3.2.4): SALA_RS09540 (WP_011542168.1, 308 aa)
- Alr, Alanine racemase (COG0787; EC 5.1.1.1): SALA_RS06185 (WP_011541527.1, 348 aa)
